One subsystem of KBase model GCF_000009725.1, a genome-scale metabolic model of Synechocystis sp. PCC 6803: 7 reactions and 4 genes.
The model file names no subsystems; reactions are grouped by the subsystem or pathway that their identifiers have in BiGG, VMH, KEGG or MetaCyc, so a group may be only a fragment of its pathway.

1. LL-2,6-Diaminoheptanedioate 2-epimerase, EC 5.1.1.7
   LL-2,6-Diaminopimelate <=> meso-2,6-Diaminopimelate  (cytosol)
   Genes: SGL_RS17890

2. UDP-N-acetylmuramoyl-L-alanyl-D-glutamate:(L)-meso-2,6-diaminoheptanedioate gamma-ligase (ADP-forming), EC 6.3.2.13
   ATP + meso-2,6-Diaminopimelate + UDP-N-acetylmuramoyl-L-alanyl-D-glutamate => ADP + Phosphate + H+ + UDP-N-acetylmuramoyl-L-alanyl-D-gamma-glutamyl-meso-2-6-diaminopimelate  (cytosol)
   Genes: SGL_RS16625

3. UDP-N-acetylmuramoyl-L-alanyl-D-glutamyl-meso-2,6-diaminoheptanedioate:D-alanyl-D-alanine ligase(ADP-forming), EC 6.3.2.10, 6.3.2.15
   ATP + Ala-Ala + UDP-N-acetylmuramoyl-L-alanyl-D-gamma-glutamyl-meso-2-6-diaminopimelate => ADP + Phosphate + H+ + UDP-N-acetylmuramoyl-L-alanyl-D-glutamyl-6-carboxy-L-lysyl-D-alanyl- D-alanine  (cytosol)

4. meso-2,6-diaminoheptanedioate carboxy-lyase (L-lysine-forming), EC 4.1.1.20
   H+ + meso-2,6-Diaminopimelate => CO2 + L-Lysine  (cytosol)
   Genes: SGL_RS16710

5. rxn03012, EC 3.5.99.-
   L-2-Amino-6-oxopimelate => H2O + H+ + tetrahydrodipicolinate  (cytosol)

6. LL-2,6-diaminoheptanedioate:2-oxoglutarate aminotransferase, EC 2.6.1.83
   2-Oxoglutarate + LL-2,6-Diaminopimelate <=> H2O + L-Glutamate + H+ + tetrahydrodipicolinate  (cytosol)
   Genes: SGL_RS15455

7. 2,3,4,5-Tetrahydrodipicolinate:NADP+ oxidoreductase, EC 1.3.1.26
   NADPH + H+ + Dihydrodipicolinate => NADP + tetrahydrodipicolinate  (cytosol)

Subsystem: Lysine biosynthesis